Pathway: Glycerophospholipid metabolism - Pseudomonas abietaniphila
KEGG pathway pabn00564
Organism: Pseudomonas abietaniphila (Prokaryotes > Bacteria > other Gammaproteobacteria > Pseudomonas)
Projected from a reference pathway through KEGG orthologs, so not all of it need apply to this organism.
Only part of this genome's gene assignments is listed here.
Class: Metabolism > Lipid metabolism

## Reactions
Phosphatidylserine => Phosphatidylethanolamine. Phosphatidylserine <=> Phosphatidylethanolamine + CO2 (R02055, EC 4.1.1.65). Catalysed by phosphatidylserine decarboxylase: asd (ABDX87_16475).
sn-Glycerol 3-phosphate <=> Glycerone phosphate. sn-Glycerol 3-phosphate + FAD <=> Glycerone phosphate + FADH2 (R00848, EC 1.1.5.3). Catalysed by glycerol-3-phosphate dehydrogenase: glpD (ABDX87_07555).
sn-Glycerol 3-phosphate => 1-Acyl-sn-glycerol 3-phosphate. sn-Glycerol 3-phosphate + Acyl-CoA <=> 1-Acyl-sn-glycerol 3-phosphate + CoA (R00851, EC 2.3.1.15). Catalysed by glycerol-3-phosphate O-acyltransferase: plsB (ABDX87_19590).
CDP-diacylglycerol => Phosphatidylglycerophosphate. CDP-diacylglycerol + sn-Glycerol 3-phosphate <=> CMP + Phosphatidylglycerophosphate (R01801, EC 2.7.8.5). Catalysed by CDP-diacylglycerol---glycerol-3-phosphate 3-phosphatidyltransferase: pgsA (ABDX87_27280).
CDP-diacylglycerol => Phosphatidylcholine. CDP-diacylglycerol + Choline <=> CMP + Phosphatidylcholine (R05794, EC 2.7.8.24). Catalysed by phosphatidylcholine synthase: pcsA (ABDX87_00095).
